EMBL GEMs Paracoccus halophilus JCM 14014: Energy Metabolism
Organism: Paracoccus halophilus JCM 14014
3 reactions and 1 gene.
The model file names no subsystems; reactions are grouped by the subsystem or pathway that their identifiers have in BiGG, VMH, KEGG or MetaCyc, so a group may be only a fragment of its pathway.

1. Cytochrome-c oxidase (2 protons translocated) periplasm (CYOO2pp), EC 1.9.3.1
   4 H+ [cytosol] + 0.5 O2 [cytosol] + 2 Ferrocytochrome C [cytosol] => H2O [cytosol] + 2 H+ [periplasm] + 2 Ferricytochrome c [cytosol]

2. Cytochrome b Cytochrome c electron transfer (CYTBCYTC)
   Ferrocytochrome c C42H53FeN8O6S2 + Ferricytochrome c <=> Ferricytochrome b + Ferrocytochrome C  (cytosol)
   Genes: WP_036739768.1

3. Cytochrome b Menaquinone oxidoreductase (CYTBMQOR2pp)
   Menaquinol 8 [cytosol] + 2 Ferricytochrome b [cytosol] => Menaquinone 8 [cytosol] + 2 H+ [periplasm] + 2 Ferrocytochrome c C42H53FeN8O6S2 [cytosol]